Organism: Eragrostis curvula
Source: MapMan bin assignment (PLAZA 5.0)

Genes assigned to this bin (4):
EJB05_10040, EJB05_10049, EJB05_24617, EJB05_52548

MapMan bin: Protein biosynthesis > organelle machinery > plastidial ribosome > small ribosomal subunit proteome > component psRPS21 or mtRPS21
Identifier: 17.7.2.2.21
Parent bin: Protein biosynthesis > organelle machinery > plastidial ribosome > small ribosomal subunit proteome
